Organism: Arabidopsis thaliana
Source: PlantRegMap

Targets with a motif in open or footprinted chromatin (712):
ty2, AT1G56720, AT4G10390, TCP20, GAUT13, CYP715A1, iqd2, AT1G28100, AT2G20030, VAT1, AT5G54030, AT3G11415, AT5G42250, PLC9, AT5G61330, AT3G28220, EIF3K, AT1G28510, AT3G50880, AT4G17420, IRT2, HIK, AT1G51402, AT5G57535, PUM9,
AT1G06840, AT1G77992, AT1G02740, PIN1, AT1G77500, AT2G42720, CH1, AT1G72740, PLL1, NCED3, AT1G06470, AT1G76670, AT4G37190, POLGAMMA1, AT4G33740, OCT5, AT5G17410, AOX1C, GAI, AT4G35530, AT4G33800, BAG7, EBP, OBP1, AT1G33110,
AT4G36970, AT5G40847, MIR156c, ERF10, AT2G21780, AT2G42640, AT3G52070, XBAT34, AT5G65685, AT3G01930, AT1G09890, PME5, AT2G28120, DPL1, SCPL19, AT5G65445, NAC047, AT2G22802, AT3G07340, AT3G55240, AT2G02060, KICP-02, AUG2, AT2G41780, DIS2,
NF-YB3, AT5G40690, AT1G53380, AT4G25672, RTFL13, BAS1, AT2G05510, AT4G40080, CZF1, SAP10, AT5G23200, LYK4, CLPS5, LLG1, AT5G42765, PPa2, AT1G62520, AT5G22315, AT5G17795, UBP21, CPK32, FLA18, AT4G29090, MDP40, AT2G27580,
AT2G37600, AT3G09540, AT5G42232, TGA3, HBP1, AT2G39580, AT2G44670, AT3G01850, POLGAMMA2, AT5G61260, AT3G14067, LIP1, CYP98A3, NPGR2, AT5G40140, AT1G64150, AT3G60200, AT4G37900, AT4G27880, GID1B, AT3G07460, BOP2, AT5G03060, CYP71B4, AT2G21520,
AT1G18160, AT1G71110, SK21, AT4G37240, AT1G78190, AT3G47020, AT5G51812, VEP1, AT1G76878, AT2G33620, B120, AT1G70950, AT2G40360, OZF2, AT1G02990, AT2G34950, AT3G24150, AT3G51140, ORA47, GUS2, PLA2-ALPHA, AT1G22570, AT3G57980, NF-YA10, AT4G35540,
RPS28, LCR60, AT2G36510, VPS41, RABA2c, AT3G05990, AT4G11405, AT3G07000, TLP11, GSTZ1, AT3G63006, AT3G22970, UBP26, PDE340, CRR21, SRO5, AT5G16285, BAM2, PPa1, TPR1, AT5G18590, APD1, AT3G47010, AT3G55940, AT4G09500,
AT1G22160, INVH, AT5G24870, AT2G19240, FLA15, PRH75, AT4G21970, FRU, AT5G56100, AT4G13220, ABCG34, AT3G06665, AT2G26680, SYTA, AT4G00200, AT3G12370, AT5G58100, AT5G58300, AT4G15545, AT1G78040, AT5G20950, AT5G16286, AT1G48280, AT3G22240, AT3G06890,
TLP8, MTPB1, PIL5, AT5G11360, AT1G62370, LHW, RNR1, 5-FCL, AT1G67310, CHUP1, EDA30, HB18, AT2G37660, AT2G18860, AT5G01950, ATG18B, AT1G17147, LBD37, WRKY62, AT3G47080, AT1G50280, AT5G35560, AT3G14860, AT4G17280, ERF11,
AT5G03230, ERF104, AT4G37180, AT3G13000, AT1G04780, SRF1, AT1G02750, UBL5, RS27A, CIPK26, CNGC13, HON4, AT5G67290, PFK6, CBF4, GXMT1, WRKY8, UPM1, AT5G25630, AT3G56210, SUVH1, SIG2, AAE7, RNR2A, AT1G64065,
AT1G12500, AT2G35585, FH8, AAE15, AT3G59780, CHC1, AT2G43340, AT4G27875, AT1G57630, AT5G27650, AT4G38810, ASHR2, VSR1, AT5G01230, AT4G13800, UBP17, emb2731, GC2, ABCC14, AT4G11300, TET3, PDAT, AT3G59150, ATCSA-1, ST2A,
AT1G60630, AT1G77520, PAE1, AT3G50800, AT4G02370, AT1G71070, AT1G16080, CYP704A1, AT3G54730, UMAMIT6, ATM2, AT2G40815, ALN, HEN2, AT2G05250, AT1G03220, ARABIDILLO-2, AT2G17525, ASP2, AT4G39360, ER-ANT1, GSTU16, AT5G45700, AT2G19940, AT4G35070,
AT4G38140, NUDX1, HAOX1, AT2G19930, APG8A, AT1G14450, AT5G44390, AT1G62420, AT3G61100, SOB3, AT3G01860, AT1G02110, AT5G66860, AT4G20320, EML3, CAM6, AT4G11350, CYCJ18, PLIM2a, AT1G54385, AT1G71090, MCM10, AT5G49215, CDL1, HEMG2,
AT1G02816, AT3G04320, AT4G14622, AOAT2, ATUBC2-1, CRK3, AT1G48530, PROPEP5, AT4G30060, AT1G16520, ATL63, CPK29, ITPK4, NAC049, EDR2, AT5G21090, NACA3, AT5G36960, AT1G80870, AT3G18815, RABA2D, AT5G28830, AT1G70949, AT1G09900, ATG12A,
MYBR1, AT1G27190, AT5G13030, MAMI, BPC1, AGP10, AT3G22968, UGT85A5, AMI1, AT4G15080, OPT6, AT3G03680, AT4G15563, AT1G47980, ABCB15, AT1G05575, NFU4, CRF5, KINESIN-13A, RABA6a, AT4G31430, AT2G34310, AT3G19900, ERO2, SLP2,
AT5G08660, AT1G11655, AT4G14310, AT5G53140, AT5G60840, AT2G26440, AT4G21020, ZFN1, BEL10, AT1G76660, AT2G45810, AT5G09672, AT5G26770, MYB59, AT1G80180, AT1G17090, AT2G05260, AT5G11730, AT2G25200, AT5G52670, pPLAIIIbeta, AT4G29780, AT3G51540, DEK1, AT4G13160,
BAS, RLK, AT1G72820, AT4G38660, AT1G04340, AT5G18900, GAE6, AT3G61180, AT4G04750, AT2G24350, AT2G15240, AT5G21900, AT5G18760, AHL19, AT1G34750, AT3G20966, AT3G08680, AT4G14270, CYCD3;3, AT3G54440, LBD4, AT1G35710, AT1G30200, AT5G11475, AT3G45330,
AT3G57640, AT3G07500, AT3G29070, SAC9, AHP1, P4H5, AT4G09520, AT5G14790, AT4G17670, AT5G40540, NOI, ADF5, VFB1, AT5G14890, LOG2, AT5G48310, AT1G35830, PP5.2, AT2G36220, WRKY36, PR5K, AT5G09630, TOM3, PHYB, AT2G40004,
AT5G54170, AT1G51670, AT3G26000, AT5G42770, AT1G61105, AT3G53235, XF1, AT1G54420, AT2G46550, AT3G19100, AT1G34570, RCE1, CINV2, AT5G05600, AT5G07160, NET4A, AT1G10850, UGT76E11, COR413IM1, BAK1, AT5G43910, AT1G65830, KCS6, AT3G53850, AT5G02640,
AT1G08050, PES2, AT2G22650, KLCR3, AT5G07790, AT5G18490, AT3G13224, AT1G67480, KCO5, AGO1, AT1G30475, AT1G19240, AT4G32330, CEP3, AT2G48080, CSTF64, NAP, AT5G25170, AT1G52420, AT3G14140, AT5G52180, AT3G22845, AT1G01500, AT2G44090, ORP4C,
MTO1, PMP, AT5G48240, ARI13, AT3G04250, AT3G27420, 4CL3, SOB5, AT3G27540, AT3G20350, AT5G09670, AT2G05500, AT3G02100, MCM3, AT5G18770, AT4G28840, AT3G23690, AO1, GDI1, AT5G51340, AK-HSDH II, SWEET6, AT5G54930, VIP2, PI4K GAMMA 7,
AT1G60380, AT1G77890, AT1G72240, AT3G51720, SCL3, RCY1, AT4G37920, SHM1, AT1G69900, AT5G05640, emb2739, AT4G31330, AT4G21903, FUS9, AT4G26410, AT5G06370, SRT2, AT1G72125, GLK2, BBX28, AT2G29670, AT1G07485, AT2G30740, ESC, EIF3G1,
AT1G14600, OASB, BRX, AT3G04890, AT2G04690, CRK2, ACR3, ABO3, AT2G23110, AT3G46810, JAC1, ALE2, AT4G14530, AT5G50890, ATPK7, U2.2, AT1G69790, AT5G42320, AT3G08600, RFC1, TRM34, AT3G52905, UGT76E1, AT5G06980, AT4G18422,
AT4G00165, AT5G54240, AT5G63350, WOX13, DIC3, AT2G19630, AT4G19620, AT2G42955, SPL7, SLY1, DNMT2, AT4G33040, HSP18.2, AT1G06690, ACD32.1, AT5G01850, AT3G52060, AT3G61410, VAG2, AT2G18780, ATAF1, LBD41, AT1G18745, DRT102, ACYB-2,
AT2G22660, BBX15, GAPCP-1, AT3G07700, AT3G22550, CDC6, AT4G17800, AT4G03100, CSLC6, AT3G45660, AT2G35155, HAB1, AT3G03270, DXR, AT1G67820, SDN2, LrgB, RIP4, AT1G04350, CRS1, AT3G23570, BGLU8, AT3G27570, AT3G27590, AT4G25580,
AT1G53560, AT4G17260, AT1G45231, AT1G48540, ERF15, CHIA, TIM23-2, AT1G67690, UGT74F2, AT2G47050, AT4G35980, IDD7, AT4G27657, AT2G27228, AT2G37670, PCFS4, PUB17, GPK1, AT3G63003, SRF3, CYP704B1, AT3G59940, AT1G11710, AT5G39940, AT3G15940,
RAB7B, PAT1, AT5G40720, AT4G26940, AT2G45500, AT4G14620, AT5G49120, AT5G65305, FEY, AT3G55700, AT2G46308, CAM1, AT3G45840, AT1G19400, UBP18, AT1G71080, AT1G61930, AT1G55680, NF-YA6, NAK, NDC1, AT2G18970, D6PKL1, AT3G49550, AT3G52285,
PYL7, OPT7, GDH1, AT2G34610, SAUR29, AT2G34480, AT5G48660, PUB4, IAMT1, AT5G18130, BPC2, CRK19, AT2G19160, AT1G18910, AT3G15070, AT1G62680, AT2G23690, BRM, AT5G58090, UBC3, RAB7A, AT4G25670, AT5G11650, CYP94B2, AT5G25625,
CRK34, GIP1, AT5G28300, AT5G48960, RPT2, NUDX25, AT5G44820, AT1G20430, AT2G43990, AT4G01150, AT3G14380, AGL65

Regulon: IDD7 targets
Transcription factor gene: AT1G55110
